GMP biosynthesis in Kangiella spongicola

Class: Purine metabolism. Proteins placed by automatic annotation (unreviewed entries).

Sub-pathway: GMP from XMP (L-Gln route)
Step 1 of 1: GMP synthase (glutamine-hydrolyzing) (EC 6.3.5.2). Genes: guaA (DL796_06765, A0A318D2U7)
  XMP + L-glutamine + ATP + H2O = GMP + L-glutamate + AMP + diphosphate + 2 H(+) [RHEA:11680]
